Pathway: Ascorbate and aldarate metabolism - Tetragenococcus koreensis
KEGG pathway tkr00053
Organism: Tetragenococcus koreensis (Prokaryotes > Bacteria > Bacilli > Tetragenococcus)
Derived from the reference map by orthology, which does not show that the pathway is active here.
Class: Metabolism > Carbohydrate metabolism

UDP-GlcA/GalA biosynthesis, UDP-Glc => UDP-GlcA => UDP-GalA (module M00999, complete in this genome)
1. UDP-glucose => UDP-glucuronate. UDP-glucose + H2O + 2 NAD+ <=> UDP-glucuronate + 2 NADH + 2 H+ (R00286, EC 1.1.1.22). Catalysed by UDPglucose 6-dehydrogenase: C7K43_11370.
2. UDP-glucuronate <=> UDP-D-galacturonate (R01385, EC 5.1.3.6). Catalysed by UDP-glucuronate 4-epimerase: C7K43_11365.

Further reactions
Ascorbate => L-Ascorbate 6-phosphate. Protein N(pi)-phospho-L-histidine + Ascorbate <=> Protein histidine + L-Ascorbate 6-phosphate (R07671, EC 2.7.1.194). Catalysed by ascorbate PTS system EIIB component: C7K43_11610, C7K43_12235; ascorbate PTS system EIIC component: C7K43_11615, C7K43_12240.
D-Glucuronolactone <=> D-Glucarate. D-Glucuronolactone + NAD+ + 2 H2O <=> D-Glucarate + NADH + H+ (R02957, EC 1.2.1.3). Catalysed by aldehyde dehydrogenase (NAD+): C7K43_03385.
2,5-Dioxopentanoate <=> 2-Oxoglutarate. 2,5-Dioxopentanoate + NADP+ + H2O <=> 2-Oxoglutarate + NADPH + H+ (R00264, EC 1.2.1.3). Catalysed by aldehyde dehydrogenase (NAD+): C7K43_03385.
D-Galacturonate => D-Galactaro-1,5-lactone. D-Galacturonate + NAD+ <=> D-Galactaro-1,5-lactone + NADH + H+ (R10841, EC 1.1.1.203). Catalysed by uronate dehydrogenase: C7K43_01555.

Modules complete in this genome
UDP-GlcA/GalA biosynthesis, UDP-Glc => UDP-GlcA => UDP-GalA (M00999)
